A KEGG organism pathway
Organism: Verticillium dahliae (Eukaryotes > Fungi > Ascomycetes > Sordariomycetes)
Derived from the reference map by orthology, which does not show that the pathway is active here.

Genes
VDAG_00400: 5-formyltetrahydrofolate cyclo-ligase [K01934; EC 6.3.3.2]
VDAG_01520: C-1-tetrahydrofolate synthase [K00288; EC 1.5.1.5, 3.5.4.9, 6.3.4.3]
VDAG_00463: methylenetetrahydrofolate reductase [K25004; EC 1.5.1.53]
VDAG_08410: methylenetetrahydrofolate reductase [K25004; EC 1.5.1.53]
VDAG_01371: ATP-binding cassette transporter protein [K05665; EC 7.6.2.3]

The pathway described above: Folate transport and metabolism - Verticillium dahliae
KEGG pathway vda04981
Class: Organismal Systems > Digestive system
